L-methionine biosynthesis via de novo pathway in Hartmannibacter diazotrophicus

Class: Amino-acid biosynthesis. Proteins placed by automatic annotation (unreviewed entries).

Sub-pathway: L-homocysteine from O-succinyl-L-homoserine
Step 1 of 1. Genes: metZ (HDIA_0580, A0A2C9D2W6)
  O-succinyl-L-homoserine + hydrogen sulfide = L-homocysteine + succinate [RHEA:27826]

Sub-pathway: L-homoserine from L-aspartate
Step 1 of 3: aspartate kinase (EC 2.7.2.4). Genes: lysC (HDIA_3770, A0A2C9DC63)
  L-aspartate + ATP = 4-phospho-L-aspartate + ADP [RHEA:23776]
Step 2 of 3: aspartate-semialdehyde dehydrogenase (EC 1.2.1.11). Genes: asd2 (HDIA_4052, A0A2C9DBI4)
  L-aspartate 4-semialdehyde + phosphate + NADP(+) = 4-phospho-L-aspartate + NADPH + H(+) [RHEA:24284]

Sub-pathway: L-methionine from L-homocysteine (MetH route)
Step 1 of 1: methionine synthase (EC 2.1.1.13). Genes: metH (HDIA_4181, A0A2C9DBL0)
  (6S)-5-methyl-5,6,7,8-tetrahydrofolate + L-homocysteine = (6S)-5,6,7,8-tetrahydrofolate + L-methionine [RHEA:11172]

Sub-pathway: O-acetyl-L-homoserine from L-homoserine
Step 1 of 1: homoserine O-acetyltransferase (EC 2.3.1.31). Genes: metX (HDIA_4359, A0A2C9DCK0)
  L-homoserine + acetyl-CoA = O-acetyl-L-homoserine + CoA [RHEA:13701]

Not placed at a step:
Other members. Genes: hom (HDIA_2772, A0A2C9D7T5)
